Lysine biosynthesis - Metarhizium robertsii
KEGG pathway maj00300
Organism: Metarhizium robertsii (Eukaryotes > Fungi > Ascomycetes > Sordariomycetes)
Projected from a reference pathway through KEGG orthologs, so not all of it need apply to this organism.
Class: Metabolism > Amino acid metabolism

[Lysine biosynthesis, AAA pathway, 2-oxoglutarate => 2-aminoadipate => lysine (module M00030, complete in this genome)]
(1) 2-Oxoglutarate + Acetyl-CoA => (R)-2-Hydroxybutane-1,2,4-tricarboxylate. Acetyl-CoA + H2O + 2-Oxoglutarate <=> (R)-2-Hydroxybutane-1,2,4-tricarboxylate + CoA (R00271, EC 2.3.3.14). Catalysed by homocitrate synthase: MAA_04642, MAA_08803.
(2) (R)-2-Hydroxybutane-1,2,4-tricarboxylate <=> (Z)-But-1-ene-1,2,4-tricarboxylate. (R)-2-Hydroxybutane-1,2,4-tricarboxylate <=> (Z)-But-1-ene-1,2,4-tricarboxylate + H2O (R03444, EC 4.2.1.-). Catalysed by homoaconitase: MAA_02899.
(3) (Z)-But-1-ene-1,2,4-tricarboxylate <=> Homoisocitrate. Homoisocitrate <=> (Z)-But-1-ene-1,2,4-tricarboxylate + H2O (R04371, EC 4.2.1.36). Catalysed by homoaconitate hydratase: MAA_04686, MAA_09361.
(4) Homoisocitrate <=> 2-Oxoadipate. Homoisocitrate + NAD+ <=> 2-Oxoadipate + CO2 + NADH + H+ (R01934, EC 1.1.1.87). Catalysed by homoisocitrate dehydrogenase: MAA_00573.
(5) 2-Oxoadipate <=> L-2-Aminoadipate. L-2-Aminoadipate + 2-Oxoglutarate <=> 2-Oxoadipate + L-Glutamate (R01939, EC 2.6.1.39). Catalysed by aromatic amino acid aminotransferase I / 2-aminoadipate transaminase: MAA_00168.
(6) L-2-Aminoadipate => L-2-Aminoadipate adenylate. L-2-Aminoadipate + ATP <=> L-2-Aminoadipate adenylate + Diphosphate (R03098, EC 1.2.1.95). Catalysed by L-2-aminoadipate reductase: MAA_03758.
(7) L-2-Aminoadipate adenylate => alpha-Aminoadipoyl-S-acyl enzyme. L-2-Aminoadipate adenylate + Holo-Lys2 <=> alpha-Aminoadipoyl-S-acyl enzyme + AMP (R04863, EC 1.2.1.95). Catalysed by L-2-aminoadipate reductase: MAA_03758.
(8) alpha-Aminoadipoyl-S-acyl enzyme => L-2-Aminoadipate 6-semialdehyde. alpha-Aminoadipoyl-S-acyl enzyme + NADPH + H+ <=> L-2-Aminoadipate 6-semialdehyde + Holo-Lys2 + NADP+ (R04390, EC 1.2.1.95). Catalysed by L-2-aminoadipate reductase: MAA_03758.
(9) L-2-Aminoadipate 6-semialdehyde <=> N6-(L-1,3-Dicarboxypropyl)-L-lysine. N6-(L-1,3-Dicarboxypropyl)-L-lysine + NADP+ + H2O <=> L-Glutamate + L-2-Aminoadipate 6-semialdehyde + NADPH + H+ (R02315, EC 1.5.1.10). Catalysed by saccharopine dehydrogenase (NADP+, L-glutamate forming): MAA_08309.
(10) N6-(L-1,3-Dicarboxypropyl)-L-lysine <=> L-Lysine. N6-(L-1,3-Dicarboxypropyl)-L-lysine + NAD+ + H2O <=> L-Lysine + 2-Oxoglutarate + NADH + H+ (R00715, EC 1.5.1.7). Catalysed by saccharopine dehydrogenase (NAD+, L-lysine forming): MAA_06003.

[Further reactions]
  L-Aspartate => 4-Phospho-L-aspartate. ATP + L-Aspartate <=> ADP + 4-Phospho-L-aspartate (R00480, EC 2.7.2.4). Catalysed by aspartate kinase: MAA_06807.
  4-Phospho-L-aspartate => L-Aspartate 4-semialdehyde. L-Aspartate 4-semialdehyde + Orthophosphate + NADP+ <=> 4-Phospho-L-aspartate + NADPH + H+ (R02291, EC 1.2.1.11). Catalysed by aspartate-semialdehyde dehydrogenase: MAA_07395.
  L-Homoserine <=> L-Aspartate 4-semialdehyde. L-Homoserine + NAD+ <=> L-Aspartate 4-semialdehyde + NADH + H+ (R01773, EC 1.1.1.3). Catalysed by homoserine dehydrogenase: MAA_02046.
  L-Homoserine <=> L-Aspartate 4-semialdehyde. L-Homoserine + NADP+ <=> L-Aspartate 4-semialdehyde + NADPH + H+ (R01775, EC 1.1.1.3). Catalysed by homoserine dehydrogenase: MAA_02046.

[Modules complete in this genome]
  Lysine biosynthesis, AAA pathway, 2-oxoglutarate => 2-aminoadipate => lysine (M00030)
  Lysine biosynthesis, 2-oxoglutarate => 2-oxoadipate (M00433)
